A KEGG organism pathway
Organism: Bacteroides nordii (Prokaryotes > Bacteria > Bacteroidota > Bacteroides)
Derived from the reference map by orthology, which does not show that the pathway is active here.

## Reactions
- beta-Alanine => Pantothenate. ATP + (R)-Pantoate + beta-Alanine <=> AMP + Diphosphate + Pantothenate (R02473, EC 6.3.2.1). Catalysed by pantoate--beta-alanine ligase: panC (K8P02_01715).
- L-Aspartate => beta-Alanine. L-Aspartate <=> beta-Alanine + CO2 (R00489, EC 4.1.1.11, 4.1.1.15). Catalysed by aspartate 1-decarboxylase: K8P02_01720; glutamate decarboxylase: K8P02_21135.

This pathway is beta-Alanine metabolism - Bacteroides nordii.
KEGG pathway bno00410
Class: Metabolism > Metabolism of other amino acids
